S-adenosyl-L-methionine biosynthesis in Streptohalobacillus salinus

Class: Amino-acid biosynthesis. Proteins placed by automatic annotation (unreviewed entries).

Sub-pathway: S-adenosyl-L-methionine from L-methionine
Step 1 of 1: methionine adenosyltransferase (EC 2.5.1.6). Genes: metK (DES38_1225, A0A2V3VZ49)
  L-methionine + ATP + H2O = S-adenosyl-L-methionine + phosphate + diphosphate [RHEA:21080]
